A KEGG organism pathway
Organism: Halobacillus litoralis (Prokaryotes > Bacteria > Bacilli > Halobacillus)
The steps and any description are KEGG's general ones. This genome's genes are matched to them by orthology.

Reaction sequence 1:
1) Phosphoenolpyruvate + CO2 => Oxaloacetate. Orthophosphate + Oxaloacetate <=> H2O + Phosphoenolpyruvate + CO2 (R00345, EC 4.1.1.31). Catalysed by phosphoenolpyruvate carboxylase: HLI_07110.
2) Oxaloacetate => (S)-Malate. (S)-Malate + NAD+ <=> Oxaloacetate + NADH + H+ (R00342, EC 1.1.1.37). Catalysed by malate dehydrogenase: mdh (HLI_17985).

Reaction sequence 2 (genes listed for only part of it):
1) CO2 + D-Ribulose 1,5-bisphosphate => 3-Phospho-D-glycerate. Reaction R00024. No gene is listed for this step.
2) 3-Phospho-D-glycerate => 3-Phospho-D-glyceroyl phosphate. ATP + 3-Phospho-D-glycerate <=> ADP + 3-Phospho-D-glyceroyl phosphate (R01512, EC 2.7.2.3). Catalysed by phosphoglycerate kinase: pgk (HLI_16910).
3) 3-Phospho-D-glyceroyl phosphate => D-Glyceraldehyde 3-phosphate. D-Glyceraldehyde 3-phosphate + Orthophosphate + NAD+ <=> 3-Phospho-D-glyceroyl phosphate + NADH + H+ (R01061, EC 1.2.1.12, 1.2.1.59). Catalysed by glyceraldehyde 3-phosphate dehydrogenase (phosphorylating): gap (HLI_16905); glyceraldehyde-3-phosphate dehydrogenase (NAD(P)+) (phosphorylating): HLI_18035. Alternatively: D-Glyceraldehyde 3-phosphate + Orthophosphate + NADP+ <=> 3-Phospho-D-glyceroyl phosphate + NADPH + H+ (R01063, EC 1.2.1.59). Catalysed by glyceraldehyde-3-phosphate dehydrogenase (NAD(P)+) (phosphorylating): HLI_18035.
4) D-Glyceraldehyde 3-phosphate <=> Glycerone phosphate (R01015, EC 5.3.1.1). Catalysed by triosephosphate isomerase (TIM): HLI_16915.
5) D-Glyceraldehyde 3-phosphate + Glycerone phosphate => D-Fructose 1,6-bisphosphate. D-Fructose 1,6-bisphosphate <=> Glycerone phosphate + D-Glyceraldehyde 3-phosphate (R01068, EC 4.1.2.13). Catalysed by fructose-bisphosphate aldolase, class I: HLI_03495; fructose-bisphosphate aldolase, class II: fba (HLI_14335).
6) D-Fructose 1,6-bisphosphate => D-Fructose 6-phosphate. D-Fructose 1,6-bisphosphate + H2O <=> D-Fructose 6-phosphate + Orthophosphate (R00762, EC 3.1.3.11). Catalysed by fructose-1,6-bisphosphatase II: glpX (HLI_17295); fructose-1,6-bisphosphatase III: HLI_02500.
7) D-Fructose 6-phosphate + D-Glyceraldehyde 3-phosphate <=> D-Erythrose 4-phosphate + D-Xylulose 5-phosphate (R01067, EC 2.2.1.1). Catalysed by transketolase: tkt (HLI_01195).
8) D-Erythrose 4-phosphate + Glycerone phosphate => Sedoheptulose 1,7-bisphosphate. Sedoheptulose 1,7-bisphosphate <=> Glycerone phosphate + D-Erythrose 4-phosphate (R01829, EC 4.1.2.13). Catalysed by fructose-bisphosphate aldolase, class I: HLI_03495; fructose-bisphosphate aldolase, class II: fba.
9) From the product of step 7: D-Erythrose 4-phosphate + D-Fructose 6-phosphate => Sedoheptulose 7-phosphate + D-Glyceraldehyde 3-phosphate. Sedoheptulose 7-phosphate + D-Glyceraldehyde 3-phosphate <=> D-Erythrose 4-phosphate + D-Fructose 6-phosphate (R08575, EC 2.2.1.2). Catalysed by transaldolase: fsa (HLI_14340).
10) From the product of step 8: Sedoheptulose 1,7-bisphosphate => Sedoheptulose 7-phosphate. Reaction R01845. No gene is listed for this step.
11) Sedoheptulose 7-phosphate + D-Glyceraldehyde 3-phosphate <=> D-Ribose 5-phosphate + D-Xylulose 5-phosphate (R01641, EC 2.2.1.1). Catalysed by transketolase: tkt.
12) D-Ribose 5-phosphate <=> D-Ribulose 5-phosphate (R01056, EC 5.3.1.6). Catalysed by ribose 5-phosphate isomerase A: HLI_04525, rpiA (HLI_13785); ribose 5-phosphate isomerase B: rpiB (HLI_14415).
13) From the product of step 11: D-Xylulose 5-phosphate => D-Ribulose 5-phosphate. D-Ribulose 5-phosphate <=> D-Xylulose 5-phosphate (R01529, EC 5.1.3.1). Catalysed by ribulose-phosphate 3-epimerase: HLI_01970.
14) D-Ribulose 5-phosphate => D-Ribulose 1,5-bisphosphate. Reaction R01523. No gene is listed for this step.

Further reactions:
* Oxaloacetate => Phosphoenolpyruvate. ATP + Oxaloacetate <=> ADP + Phosphoenolpyruvate + CO2 (R00341, EC 4.1.1.49). Catalysed by phosphoenolpyruvate carboxykinase (ATP): pckA (HLI_17515).

The pathway described above: Carbon fixation in photosynthetic organisms - Halobacillus litoralis
KEGG pathway hli00710
Class: Metabolism > Energy metabolism

Modules complete in this genome:
* CAM (Crassulacean acid metabolism), dark (M00168)
